# Pentose phosphate pathway - Pseudomonas cannabina pv. alisalensis
KEGG pathway pcab00030
Organism: Pseudomonas cannabina pv. alisalensis (Prokaryotes > Bacteria > other Gammaproteobacteria > Pseudomonas)
Projected from a reference pathway through KEGG orthologs, so not all of it need apply to this organism.
Class: Metabolism > Carbohydrate metabolism

Pentose phosphate pathway (Pentose phosphate cycle) (module M00004, complete in this genome)
1) beta-D-Glucose 6-phosphate => D-Glucono-1,5-lactone 6-phosphate. beta-D-Glucose 6-phosphate + NADP+ <=> D-Glucono-1,5-lactone 6-phosphate + NADPH + H+ (R02736, EC 1.1.1.363, 1.1.1.49). Catalysed by glucose-6-phosphate 1-dehydrogenase: JGS08_12090, zwf (JGS08_19240). Alternatively: beta-D-Glucose 6-phosphate + NAD+ <=> D-Glucono-1,5-lactone 6-phosphate + NADH + H+ (R10907, EC 1.1.1.363). Catalysed by glucose-6-phosphate 1-dehydrogenase: JGS08_12090, zwf.
2) D-Glucono-1,5-lactone 6-phosphate => 6-Phospho-D-gluconate. D-Glucono-1,5-lactone 6-phosphate + H2O <=> 6-Phospho-D-gluconate (R02035, EC 3.1.1.31). Catalysed by 6-phosphogluconolactonase: pgl (JGS08_19235); 6-phosphogluconolactonase: JGS08_09295, JGS08_13760.
3) 6-Phospho-D-gluconate => D-Ribulose 5-phosphate. 6-Phospho-D-gluconate + NADP+ <=> D-Ribulose 5-phosphate + CO2 + NADPH + H+ (R01528, EC 1.1.1.44). Catalysed by 6-phosphogluconate dehydrogenase: gnd (JGS08_12085). Alternatively: 6-Phospho-D-gluconate + NAD+ <=> D-Ribulose 5-phosphate + CO2 + NADH + H+ (R10221, EC 1.1.1.343). Catalysed by 6-phosphogluconate dehydrogenase: gnd.
4) D-Ribulose 5-phosphate <=> D-Xylulose 5-phosphate (R01529, EC 5.1.3.1). Catalysed by ribulose-phosphate 3-epimerase: rpe (JGS08_02005).
5) From the product of step 3: D-Ribulose 5-phosphate <=> D-Ribose 5-phosphate. D-Ribose 5-phosphate <=> D-Ribulose 5-phosphate (R01056, EC 5.3.1.6). Catalysed by ribose 5-phosphate isomerase A: rpiA (JGS08_24885).
6) D-Ribose 5-phosphate + D-Xylulose 5-phosphate <=> Sedoheptulose 7-phosphate + D-Glyceraldehyde 3-phosphate. Sedoheptulose 7-phosphate + D-Glyceraldehyde 3-phosphate <=> D-Ribose 5-phosphate + D-Xylulose 5-phosphate (R01641, EC 2.2.1.1). Catalysed by transketolase: JGS08_15600, JGS08_15605, JGS08_18915, JGS08_18920, tkt (JGS08_24590).
7) Sedoheptulose 7-phosphate + D-Glyceraldehyde 3-phosphate <=> D-Erythrose 4-phosphate + D-Fructose 6-phosphate (R08575, EC 2.2.1.2). Catalysed by transaldolase: tal (JGS08_17240).
8) D-Erythrose 4-phosphate + D-Xylulose 5-phosphate <=> D-Fructose 6-phosphate + D-Glyceraldehyde 3-phosphate. D-Fructose 6-phosphate + D-Glyceraldehyde 3-phosphate <=> D-Erythrose 4-phosphate + D-Xylulose 5-phosphate (R01067, EC 2.2.1.1). Catalysed by transketolase: JGS08_15600, JGS08_15605, JGS08_18915, JGS08_18920, tkt.
9) D-Fructose 6-phosphate <=> alpha-D-Glucose 6-phosphate. alpha-D-Glucose 6-phosphate <=> D-Fructose 6-phosphate (R13199, EC 5.3.1.9). Catalysed by glucose-6-phosphate isomerase: pgi (JGS08_04390).
10) alpha-D-Glucose 6-phosphate <=> beta-D-Glucose 6-phosphate (R02739, EC 5.3.1.9). Catalysed by glucose-6-phosphate isomerase: pgi.

Entner-Doudoroff pathway, glucose-6P => glyceraldehyde-3P + pyruvate (module M00008, complete in this genome)
1) beta-D-Glucose 6-phosphate => D-Glucono-1,5-lactone 6-phosphate. Reaction R02736 (JGS08_12090, zwf), as in step 1 of module M00004.
2) D-Glucono-1,5-lactone 6-phosphate => 6-Phospho-D-gluconate. Reaction R02035 (pgl, JGS08_09295, JGS08_13760), as in step 2 of module M00004.
3) 6-Phospho-D-gluconate => 2-Dehydro-3-deoxy-6-phospho-D-gluconate. 6-Phospho-D-gluconate <=> 2-Dehydro-3-deoxy-6-phospho-D-gluconate + H2O (R02036, EC 4.2.1.12). Catalysed by phosphogluconate dehydratase: JGS08_19295.
4) 2-Dehydro-3-deoxy-6-phospho-D-gluconate <=> D-Glyceraldehyde 3-phosphate + Pyruvate (R05605, EC 4.1.2.14). Catalysed by 2-dehydro-3-deoxyphosphogluconate aldolase / (4S)-4-hydroxy-2-oxoglutarate aldolase: JGS08_19230.

Further reactions
D-Fructose 1,6-bisphosphate <=> D-Glyceraldehyde 3-phosphate. D-Fructose 1,6-bisphosphate <=> Glycerone phosphate + D-Glyceraldehyde 3-phosphate (R01068, EC 4.1.2.13). Catalysed by fructose-bisphosphate aldolase, class II: fba (JGS08_24560).
D-Ribose 5-phosphate <=> 5-Phospho-alpha-D-ribose 1-diphosphate. ATP + D-Ribose 5-phosphate <=> AMP + 5-Phospho-alpha-D-ribose 1-diphosphate (R01049, EC 2.7.6.1). Catalysed by ribose-phosphate pyrophosphokinase: JGS08_05110.
2-Dehydro-3-deoxy-D-gluconate => 2-Dehydro-3-deoxy-6-phospho-D-gluconate. ATP + 2-Dehydro-3-deoxy-D-gluconate <=> ADP + 2-Dehydro-3-deoxy-6-phospho-D-gluconate (R01541, EC 2.7.1.45). Catalysed by 2-dehydro-3-deoxygluconokinase: JGS08_13685.
D-Xylulose 5-phosphate => D-Glyceraldehyde 3-phosphate. D-Xylulose 5-phosphate + Orthophosphate <=> Acetyl phosphate + D-Glyceraldehyde 3-phosphate + H2O (R01621, EC 4.1.2.9). Catalysed by xylulose-5-phosphate/fructose-6-phosphate phosphoketolase: JGS08_06150.
D-Fructose 1,6-bisphosphate => D-Fructose 6-phosphate. D-Fructose 1,6-bisphosphate + H2O <=> D-Fructose 6-phosphate + Orthophosphate (R00762, EC 3.1.3.11). Catalysed by fructose-1,6-bisphosphatase I: JGS08_24280.
alpha-D-Glucose 6-phosphate <=> beta-D-Fructose 6-phosphate (R02740, EC 5.3.1.9). Catalysed by glucose-6-phosphate isomerase: pgi.
D-Gluconic acid => 6-Phospho-D-gluconate. ATP + D-Gluconic acid <=> ADP + 6-Phospho-D-gluconate (R01737, EC 2.7.1.12). Catalysed by gluconokinase: JGS08_10215.
D-Gluconic acid <=> 2-Keto-D-gluconic acid. D-Gluconic acid + NADP+ <=> 2-Keto-D-gluconic acid + NADPH + H+ (R01739, EC 1.1.1.215). Catalysed by glyoxylate/hydroxypyruvate/2-ketogluconate reductase: JGS08_05660.
D-Glucono-1,5-lactone => D-Gluconic acid. D-Glucono-1,5-lactone + H2O <=> D-Gluconic acid (R01519, EC 3.1.1.17). Catalysed by gluconolactonase: JGS08_19055.
D-Ribose <=> D-Ribose 5-phosphate. ATP + D-Ribose <=> ADP + D-Ribose 5-phosphate (R01051, EC 2.7.1.15). Catalysed by ribokinase: rbsK (JGS08_16080).
alpha-D-Ribose 1-phosphate <=> D-Ribose 5-phosphate (R01057, EC 5.4.2.2). Catalysed by phosphoglucomutase: JGS08_12315; phosphomannomutase / phosphoglucomutase: JGS08_00140.
beta-D-Glucose <=> D-Glucono-1,5-lactone. beta-D-Glucose + NAD+ <=> D-Glucono-1,5-lactone + NADH + H+ (R01520, EC 1.1.1.47). Catalysed by glucose 1-dehydrogenase: JGS08_15055.
beta-D-Glucose <=> D-Glucono-1,5-lactone. beta-D-Glucose + NADP+ <=> D-Glucono-1,5-lactone + NADPH + H+ (R01521, EC 1.1.1.47). Catalysed by glucose 1-dehydrogenase: JGS08_15055.
2-Amino-2-deoxy-D-gluconate => 2-Dehydro-3-deoxy-D-gluconate. 2-Amino-2-deoxy-D-gluconate <=> 2-Dehydro-3-deoxy-D-gluconate + Ammonia (R01544, EC 4.3.1.9). Catalysed by glucosaminate ammonia-lyase: trxB (JGS08_05510).
2-Deoxy-D-ribose 5-phosphate <=> D-Glyceraldehyde 3-phosphate. 2-Deoxy-D-ribose 5-phosphate <=> D-Glyceraldehyde 3-phosphate + Acetaldehyde (R01066, EC 4.1.2.4). Catalysed by deoxyribose-phosphate aldolase: deoC (JGS08_04455).
Deoxyribose <=> 2-Deoxy-D-ribose 5-phosphate. 2-Deoxy-D-ribose 5-phosphate + ADP <=> Deoxyribose + ATP (R02750, EC 2.7.1.15). Catalysed by ribokinase: rbsK.
D-Glucose => D-Glucono-1,5-lactone. D-Glucose + Ubiquinone <=> D-Glucono-1,5-lactone + Ubiquinol (R06620, EC 1.1.5.2). Catalysed by quinoprotein glucose dehydrogenase: JGS08_13410, JGS08_20325.
D-Ribose 1,5-bisphosphate => 5-Phospho-alpha-D-ribose 1-diphosphate. D-Ribose 1,5-bisphosphate + ATP <=> 5-Phospho-alpha-D-ribose 1-diphosphate + ADP (R06836, EC 2.7.4.23). Catalysed by ribose 1,5-bisphosphokinase: phnN (JGS08_15260).

Modules complete in this genome
Pentose phosphate pathway (Pentose phosphate cycle) (M00004)
PRPP biosynthesis, ribose-5P => PRPP (M00005)
Pentose phosphate pathway, oxidative phase, glucose-6P => ribulose-5P (M00006)
Pentose phosphate pathway, non-oxidative phase, fructose-6P => ribose-5P (M00007)
Entner-Doudoroff pathway, glucose-6P => glyceraldehyde-3P + pyruvate (M00008)
